Pathway: Cadherin signaling - Arvicanthis niloticus (African grass rat)
KEGG pathway anu04519
Organism: Arvicanthis niloticus (African grass rat) (Eukaryotes > Animals > Mammals > Rodents)
Projected from a reference pathway through KEGG orthologs, so not all of it need apply to this organism.

[Interactions and regulation (reference wiring, genes placed by orthology)]
Key: -> activation, -| inhibition, => induced expression, =| repressed expression, --- binding, -+- dissociation, ..> indirect effect, -/- lost interaction, ... state change.
the complex of Wasf1 + Abi2 + Brk1 + Nckap1/Nckap1l + Cyfip2/Cyfip1 -> Arpc5l group (Arpc5l, Arpc5, Arpc4, Arpc3, Arpc1a, Arpc1b, Actr3, Actr3b, Actr2, Arpc2)
Arpc5l group -> Actb/Actg1
Wnt16 group (Wnt16, Wnt4, Wnt1, Wnt2b, Wnt2, Wnt3a, Wnt3, Wnt5a, Wnt5b, Wnt6, Wnt7a, Wnt7b, Wnt8a, Wnt8b, Wnt10a, Wnt10b, Wnt11, Wnt9b, Wnt9a) -> the complex of Lrp5/Lrp6 + Fzd9 group (Fzd9, Fzd10, Fzd2, Fzd5, Fzd8, Fzd3, Fzd7, Fzd1, Fzd4, Fzd6)
the complex of Lrp5/Lrp6 + Fzd9 group -> Dvl1/Dvl2/Dvl3
Dvl1/Dvl2/Dvl3 -| the complex of Gsk3b + Axin1/Axin2 + Apc2/Apc
Cdh2 group (Cdh2, Cdh3, Cdh4, Cdh5, Cdh7, Cdh11, Cdh12, Cdh13, Cdh15, Cdh16, Cdh17, Cdh18, Cdh20, Cdh19, Cdh26, Cdh23, Cdh22, Cdh1, 117723847 [CDH10]) -+- Ctnnd1/Ctnnd2; Ctnnb1
Ctnnd1/Ctnnd2 -> Vav2/Vav1/Vav3
Ctnnd1/Ctnnd2 -| Rhoa/117715446 [RHOA]
Vav2/Vav1/Vav3 -> Cdc42; Rac1/Rac2/Rac3
Rhoa/117715446 [RHOA] -> Rock1/Rock2
Rock1/Rock2 -> Chuk group (Chuk, Ikbkb, Ikbkg, 117701914 [IKBKA]) (indirect effect)
Chuk group phosphorylates Nfkbia
Nfkbia -+- the complex of Nfkb1 + Rela
Ctnnb1 -> Ctnnb1 (indirect effect)
Ctnnb1 -+- Ctnna2/Ctnna1/Ctnna3
Ctnnb1 -> the complex of Lef1 group (Lef1, Tcf7, Tcf7l2, Tcf7l1) + Crebbp/Ep300
Ctnna2/Ctnna1/Ctnna3 -| Chuk group
Gsk3b -| Ctnnb1 (phosphorylation)
the complex of 117719719 [PCDHA] + 117719698 [PCDHB] group (117719698 [PCDHB], 117719700 [PCDHB], 117719704 [PCDHB], 117719706 [PCDHB], 117719707 [PCDHB], 117719712 [PCDHB], 117719713 [PCDHB], 117719715 [PCDHB], 117719716 [PCDHB]) + 117719689 [PCDHGC] -| Ptk2b; Ptk2
Ptk2b -| Rac1/Rac2/Rac3
Ptk2b -| Gsk3b (phosphorylation)
Rac1/Rac2/Rac3 -> Wasf1
117719689 [PCDHGC] -> Axin1/Axin2 (indirect effect)
Axin1/Axin2 -> the complex of Gsk3b + Apc2/Apc + Csnk1a1
117719689 [PCDHGC] -| Ctnnb1
Ppp1r1b -| Ppp1ca/Ppp1cb/Ppp1cc
Cdh2 group --- Ctnnb1; Jup; Ctnnd1/Ctnnd2
Cdh2 group -> Egfr/Erbb2; Fgfr1; Met; Flt4/Kdr; Igf1r; Pdgfra/Pdgfrb
Ctnnd1/Ctnnd2 -> Arhgap35
Arhgap35 -| Rhoa/117715446 [RHOA]
Jup --- Ctnna2/Ctnna1/Ctnna3
Ctnna2/Ctnna1/Ctnna3 --- Limd1/Wtip/Ajuba; Actb/Actg1; Fmn1 group (Fmn1, Afdn, Lima1, Tjp1, Vcl, Actn1, Actn4)
Ctnna2/Ctnna1/Ctnna3 -> the complex of Wwc1 + Nf2
Limd1/Wtip/Ajuba -> the complex of Tead2 group (Tead2, Tead1, Tead4, Tead3) + Yap1/Wwtr1 (indirect effect)
Limd1/Wtip/Ajuba -| the complex of Lats1/Lats2 + Mob1b/Mob1a
the complex of Lats1/Lats2 + Mob1b/Mob1a -| the complex of Tead2 group + Yap1/Wwtr1 (phosphorylation)
Fmn1 group --- Actb/Actg1
Ctnnb1 --- Ctnna2/Ctnna1/Ctnna3
Wwc1 -> the complex of Lats1/Lats2 + Mob1b/Mob1a
Nf2 -> the complex of Sav1 + Stk3
the complex of Sav1 + Stk3 -> Lats1/Lats2 (phosphorylation)
Pcdh11x group (Pcdh11x, Pcdh9, Pcdh20, Pcdh7, Pcdh1, 117702246 [PCDHD1]) -| Ppp1ca/Ppp1cb/Ppp1cc; Ctnnb1
Pcdh19 group (Pcdh19, Pcdh8, Pcdh17, Pcdh10, Pcdh18, Pcdh12) -> the complex of Gsk3b + Apc2/Apc + Csnk1a1 (indirect effect)
Pcdh19 group -> Taok3/Taok1/Taok2
Pcdh19 group --- Cdh2/Cdh11
Taok3/Taok1/Taok2 -> Map2k3 (phosphorylation)
Map2k3 -> Mapk12 group (Mapk12, Mapk11, Mapk14, Mapk13) (phosphorylation)
Mapk12 group -> the complex of Cdh2 + Pcdh19 group + Taok3/Taok1/Taok2
Egfr/Erbb2 -> Rras2 group (Rras2, Mras, Hras, Kras, Nras, Rras) (indirect effect)
Rras2 group -> Raf1
Raf1 -> Map2k1/Map2k2 (phosphorylation)
Map2k1/Map2k2 -> Mapk3/Mapk1 (phosphorylation)
Pcdh19 group --- Cdh2; the complex of Wasf1 + Abi2 + Brk1 + Nckap1/Nckap1l + Cyfip2/Cyfip1
the complex of Wasf1 + Abi2 + Brk1 + Nckap1/Nckap1l + Cyfip2/Cyfip1 -> Arpc5l group
Actb/Actg1 -> Cdh2; Gabrr1 group (Gabrr1, Gabrr3, Gabra3, Gabra5, Gabra6, Gabra1, Gabra4, Gabra2, Gabrb3, Gabrb2, Gabrb1, Gabrd, Gabre, Gabrg3, Gabrg2, Gabrg1, Gabrp, Gabrq, 117698574 [GABRR]) (indirect effect)
Pcdh19 group --- Gabrr1 group
Dsg1 --- Erbin
Erbin -| Shoc2
Shoc2 -> Rras2 group
Dsg3 --- Pkp1
Pkp1 -| the complex of Ywhab group (Ywhab, Ywhaq, Ywhaz, Ywhae, Ywhah, Ywhag) + Yap1/Wwtr1
Pkp2 -> Yap1/Wwtr1 (indirect effect)
Pcdh15 --- Cdh23
Cdh23 --- Ush1c/Ush1g
Ush1c/Ush1g --- Myo1a group (Myo1a, Myo1f, Myo1h, Myo1e, Myo1b, Myo1d, Myo1c, Myo1g, Myo7a)
Cdh23 --- Pcdh15
Pcdh15 --- the complex of Lhfpl2 group (Lhfpl2, Lhfpl6, Lhfpl4, Lhfpl3, Lhfpl5) + Tmie + Tmc2 group (Tmc2, Tmc8, Tmc6, Tmc5, Tmc7, Tmc1, Tmc3, Tmc4) + Cib2
Wnt16 group -> the complex of Lrp5/Lrp6 + Fzd9 group
the complex of Lrp5/Lrp6 + Fzd9 group -> Ctnnb1 (indirect effect)
Ctnnb1 -> the complex of Lef1 group + Crebbp/Ep300
the complex of Dsg4 group (Dsg4, Dsg1, Dsg2, Dsg3) + Dsc1/Dsc2/Dsc3 --- the complex of Pkp3/Pkp1/Pkp2 + Dsp + Jup
the complex of Dsg4 group + Dsc1/Dsc2/Dsc3 -> Gja1; Scn3b group (Scn3b, Scn1b, Scn2b, Scn4b, Scn5a) (indirect effect)
the complex of Pkp3/Pkp1/Pkp2 + Dsp + Jup --- Krt28 group (Krt28, Krt26, Krt27, Krt25, Krt10, Krt12, Krt35, Krt32, Krt23, Krt24, Krt40, Krt39, Krt34, Krt20, Krt13, Krt9, Krt15, Krt19, Krt18, Krt82, Krt71, Krt84, Krt79, Krt4, Krt2, Krt77, Krt1, Krt5, Krt6a, Krt8, Krt7, Krt80, Des, Vim, 117707171 [KRT1], 117710773 [KRT1], 117710842 [KRT1], 117711437 [KRT1], 117711889 [KRT1], 117711922 [KRT1], 117711923 [KRT1], 117711924 [KRT1], 117711925 [KRT1], 117711926 [KRT1], 117711928 [KRT1], 117718561 [KRT2], 117718562 [KRT2], 117718627 [KRT2], 117718628 [KRT2], 117718629 [KRT2], 117718747 [KRT2], 117718764 [KRT2], 117718769 [KRT2], 117718782 [KRT2], 117718791 [KRT2], 117718806 [KRT2], 117718936 [KRT2], 117719049 [KRT2], 117719071 [KRT2])
Jup -| Ctnnb1
Dchs2/Dchs1 --- Fat4
Fat4 --- Amotl2/Amotl1; the complex of Mpdz + Mpp5/Pals1; Atn1/Rere
Celsr3/Celsr2/Celsr1 --- the complex of Celsr3/Celsr2/Celsr1 + Vangl1/Vangl2
Fat3/Fat2/Fat1 --- Atn1/Rere; Abi2 group (Abi2, Nckap1, Nckap1l, Cyfip2, Cyfip1, Brk1, Wasf1); Enah group (Enah, Vasp, 117697035 [EVL], 117697271 [EVL])
Vangl1/Vangl2 -> Prickle3 group (Prickle3, Prickle2, Prickle1, Prickle4)
Wnt5a/Wnt5b/Wnt11 -> the complex of Celsr3/Celsr2/Celsr1 + Fzd9 group
the complex of Celsr3/Celsr2/Celsr1 + Fzd9 group -> the complex of Dvl1/Dvl2/Dvl3 + Ankrd6
the complex of Dvl1/Dvl2/Dvl3 + Ankrd6 -> Daam1/Daam2
the complex of Dvl1/Dvl2/Dvl3 + Ankrd6 -> Rac1/Rac2/Rac3 (indirect effect)
Daam1/Daam2 -+- Rhoa/117715446 [RHOA]
Rhoa/117715446 [RHOA] -> Mapk8/Mapk9 (indirect effect)
Rac1/Rac2/Rac3 -> Mapk8/Mapk9 (indirect effect)

[Genes]
Wnt2b (117707808): protein Wnt-2b [K00182]
Wnt2 (117720625): protein Wnt-2 [K00182]
Wnt3a (117711043): protein Wnt-3a [K00312]
Wnt3 (117711124): proto-oncogene Wnt-3 [K00312]
Wnt4 (117708522): protein Wnt-4 [K00408]
Wnt5a (117705984): protein Wnt-5a isoform X1 [K00444]
Wnt5b (117714850): protein Wnt-5b isoform X1 [K00444]
Wnt6 (117705525): protein Wnt-6 [K00445]
Wnt7a (117715606): protein Wnt-7a [K00572]
Wnt7b (117718736): protein Wnt-7b isoform X1 [K00572]
Wnt8a (117719527): LOW QUALITY PROTEIN: protein Wnt-8a [K00714]
Wnt8b (117723524): protein Wnt-8b [K00714]
Wnt9b (117711739): protein Wnt-9b [K01064]
Wnt9a (117711758): protein Wnt-9a [K01064]
Wnt10a (117705409): protein Wnt-10a isoform X1 [K01357]
Wnt10b (117719001): protein Wnt-10b [K01357]
Wnt11 (117723911): protein Wnt-11 isoform X1 [K01384]
Wnt16 (117720614): protein Wnt-16 [K01558]
Apc2 (117696137): adenomatous polyposis coli protein 2 isoform X1 [K02085]
Apc (117719879): adenomatous polyposis coli protein isoform X1 [K02085]
Apc2 (143435845): adenomatosis polyposis coli protein [K02085]
Ctnnb1 (117693212): catenin beta-1 [K02105]
Axin1 (117710223): axin-1 isoform X1 [K02157]
Fzd2 (117711178): frizzled-2 [K02235]
Fzd3 (117706086): frizzled-3 [K02329]
Dvl1 (117708963): segment polarity protein dishevelled homolog DVL-1 isoform X1 [K02353]
Dvl2 (117711752): segment polarity protein dishevelled homolog DVL-2 [K02353]
Dvl3 (117717957): segment polarity protein dishevelled homolog DVL-3 isoform X1 [K02353]
Fzd4 (117722634): frizzled-4 [K02354]
Fzd5 (117705098): frizzled-5 [K02375]
Fzd8 (117714080): frizzled-8 [K02375]
Fzd6 (117719203): frizzled-6 [K02376]
Fzd7 (117706218): frizzled-7 [K02432]
Fzd1 (117720668): frizzled-1 [K02432]
Nfkb1 (117707042): nuclear factor NF-kappa-B p105 subunit isoform X1 [K02580]
Tcf7 (117710774): transcription factor 7 isoform X1 [K02620]
Hras (117706664): GTPase HRas isoform X1 [K02833]
Fzd9 (117698106): frizzled-9 [K02842]
Fzd10 (117698132): frizzled-10 [K02842]
Fzd10 (143437826): frizzled-10 [K02842]
Fzd9 (143437893): frizzled-9 [K02842]
Lrp5 (117710726): low-density lipoprotein receptor-related protein 5 [K03068]
Lrp6 (117715360): low-density lipoprotein receptor-related protein 6 [K03068]
Gsk3b (117718295): glycogen synthase kinase-3 beta isoform X1 [K03083; EC 2.7.11.26]
Wnt1 (117719132): proto-oncogene Wnt-1 [K03209]
Egfr (117712744): epidermal growth factor receptor [K04361; EC 2.7.10.1]
Fgfr1 (117722071): fibroblast growth factor receptor 1 isoform X1 [K04362; EC 2.7.10.1]
Pdgfra (117712829): platelet-derived growth factor receptor alpha [K04363; EC 2.7.10.1]
Raf1 (117715476): RAF proto-oncogene serine/threonine-protein kinase isoform X2 [K04366; EC 2.7.11.1]
Map2k1 (117699009): dual specificity mitogen-activated protein kinase kinase 1 [K04368; EC 2.7.12.2]
Map2k1 (143439404): dual specificity mitogen-activated protein kinase kinase 1 [K04368; EC 2.7.12.2]
Map2k2 (117696143): dual specificity mitogen-activated protein kinase kinase 2 isoform X1 [K04369; EC 2.7.12.2]
Map2k2 (143435803): dual specificity mitogen-activated protein kinase kinase 2 isoform X1 [K04369; EC 2.7.12.2]
Mapk3 (117693439): mitogen-activated protein kinase 3 [K04371; EC 2.7.11.24]
Mapk1 (117717711): mitogen-activated protein kinase 1 [K04371; EC 2.7.11.24]
Axin2 (117710764): axin-2 [K04385]
Rac1 (117697870): ras-related C3 botulinum toxin substrate 1 isoform X1 [K04392]
Rac1 (143438080): ras-related C3 botulinum toxin substrate 1 isoform X1 [K04392]
Cdc42 (117708461): cell division control protein 42 homolog isoform X1 [K04393]
Stk3 (117719155): serine/threonine-protein kinase 3 isoform X1 [K04412]
Taok3 (117697895): serine/threonine-protein kinase TAO3 [K04429; EC 2.7.11.1]
Taok1 (117711258): serine/threonine-protein kinase TAO1 [K04429; EC 2.7.11.1]
Taok2 (117722033): serine/threonine-protein kinase TAO2 isoform X1 [K04429; EC 2.7.11.1]
Taok3 (143437653): serine/threonine-protein kinase TAO3 [K04429; EC 2.7.11.1]
Map2k3 (117710465): dual specificity mitogen-activated protein kinase kinase 3 isoform X1 [K04432; EC 2.7.12.2]
Mapk8 (117705037): mitogen-activated protein kinase 8 isoform X1 [K04440; EC 2.7.11.24]
Mapk9 (117709966): mitogen-activated protein kinase 9 isoform X1 [K04440; EC 2.7.11.24]
Mapk12 (117718601): mitogen-activated protein kinase 12 isoform X1 [K04441; EC 2.7.11.24]
Mapk11 (117718602): mitogen-activated protein kinase 11 [K04441; EC 2.7.11.24]
Mapk14 (117724304): mitogen-activated protein kinase 14 isoform X1 [K04441; EC 2.7.11.24]
Mapk13 (117724423): mitogen-activated protein kinase 13 [K04441; EC 2.7.11.24]
117701914: inhibitor of nuclear factor kappa-B kinase subunit alpha-like [K04467; EC 2.7.11.10]
Chuk (117712831): inhibitor of nuclear factor kappa-B kinase subunit alpha isoform X1 [K04467; EC 2.7.11.10]
Tcf7l1 (117715247): transcription factor 7-like 1 isoform X1 [K04490]
Tcf7l2 (117718257): transcription factor 7-like 2 isoform X1 [K04491]
Lef1 (117706912): lymphoid enhancer-binding factor 1 isoform X1 [K04492]
Crebbp (117710697): CREB-binding protein isoform X1 [K04498; EC 2.3.1.48]
Ep300 (117718741): histone acetyltransferase p300 isoform X1 [K04498; EC 2.3.1.48]
Psen1 (117697133): presenilin-1 [K04505; EC 3.4.23.-]
Psen1 (143437001): presenilin 1 [K04505; EC 3.4.23.-]
Vangl1 (117707274): vang-like [K04510]
Vangl2 (117721461): vang-like [K04510]
Prickle3 (117694642): prickle [K04511]
Prickle2 (117715144): prickle [K04511]
Prickle1 (117718731): prickle [K04511]
Prickle4 (117722512): prickle [K04511]
Daam1 (117697179): disheveled-associated activator of morphogenesis 1 isoform X1 [K04512]
Daam2 (117722398): disheveled-associated activator of morphogenesis 2 isoform X1 [K04512]
Daam1 (143437119): dishevelled associated activator of morphogenesis [K04512]
117715446: Ras homolog gene family, member A [K04513]
Rhoa (117725075): transforming protein RhoA [K04513]
Rock1 (117719597): rho-associated protein kinase 1 isoform X1 [K04514; EC 2.7.11.39]
Psen2 (117721886): presenilin 2 [K04522; EC 3.4.23.-]
Celsr1 (117719338): cadherin EGF LAG seven-pass G-type receptor 1 isoform X1 [K04600]
Celsr2 (117706740): cadherin EGF LAG seven-pass G-type receptor 2 isoform X1 [K04601]
Celsr3 (117693585): cadherin EGF LAG seven-pass G-type receptor 3 isoform X1 [K04602]
Nfkbia (117717335): NF-kappa-B inhibitor alpha [K04734]
Rela (117722582): transcription factor p65 [K04735]
Scn5a (117725032): voltage-gated sodium channel type V alpha [K04838]
Scn1b (117695017): voltage-gated sodium channel type I beta [K04845]
Scn2b (143439114): voltage-gated sodium channel type II beta [K04846]
Scn3b (143439036): voltage-gated sodium channel type III beta [K04847]
Scn4b (143439115): voltage-gated sodium channel type IV beta [K04848]
Erbb2 (117710649): receptor tyrosine-protein kinase erbB-2 [K05083; EC 2.7.10.1]
Igf1r (117715978): insulin-like growth factor 1 receptor [K05087; EC 2.7.10.1]
Pdgfrb (117719688): platelet-derived growth factor receptor beta isoform X1 [K05089; EC 2.7.10.1]
Flt4 (117710955): vascular endothelial growth factor receptor 3 [K05097; EC 2.7.10.1]
Kdr (117712867): vascular endothelial growth factor receptor 2 [K05098; EC 2.7.10.1]
Met (117720551): hepatocyte growth factor receptor [K05099; EC 2.7.10.1]
Ryk (117693511): tyrosine-protein kinase RYK isoform X1 [K05128; EC 2.7.10.1]
Gabra3 (117694140): gamma-aminobutyric acid receptor subunit alpha [K05175]
Gabra5 (117704033): gamma-aminobutyric acid receptor subunit alpha [K05175]
Gabra6 (117710939): gamma-aminobutyric acid receptor subunit alpha [K05175]
Gabra1 (117711089): gamma-aminobutyric acid receptor subunit alpha [K05175]
Gabra4 (117712890): gamma-aminobutyric acid receptor subunit alpha [K05175]
Gabra2 (117713016): gamma-aminobutyric acid receptor subunit alpha [K05175]
Gabrb3 (117704016): gamma-aminobutyric acid receptor subunit beta [K05181]
Gabrb2 (117710956): gamma-aminobutyric acid receptor subunit beta [K05181]
Gabrb1 (117712665): gamma-aminobutyric acid receptor subunit beta [K05181]
Gabrd (117708897): gamma-aminobutyric acid receptor subunit delta [K05184]
Gabre (117694136): gamma-aminobutyric acid receptor subunit epsilon [K05185]
Gabrg3 (117697136): gamma-aminobutyric acid receptor subunit gamma [K05186]
Gabrg2 (117710662): gamma-aminobutyric acid receptor subunit gamma [K05186]
Gabrg1 (117713166): gamma-aminobutyric acid receptor subunit gamma [K05186]
Gabrp (117710772): gamma-aminobutyric acid receptor subunit pi [K05189]
117698574: gamma-aminobutyric acid receptor subunit rho [K05190]
Gabrr1 (117698786): gamma-aminobutyric acid receptor subunit rho [K05190]
Gabrr3 (117717498): gamma-aminobutyric acid receptor subunit rho [K05190]
Gabrq (117694137): gamma-aminobutyric acid receptor subunit theta [K05192]
Atn1 (117714767): atrophin-1 (dentatorubral-pallidoluysian atrophy protein) [K05626]
Rere (117708310): arginine-glutamic acid dipeptide repeats protein isoform X1 [K05628]
Cdh1 (117722998): cadherin-1 [K05689]
Ctnnd1 (117703972): catenin delta-1 isoform X1 [K05690]
Ctnna2 (117714786): catenin alpha-2 isoform X1 [K05691]
Ctnna1 (117719541): catenin alpha-1 isoform X1 [K05691]
Ctnna3 (117724798): catenin alpha-3 isoform X1 [K05691]
Actb (117697924): actin, cytoplasmic 1 [K05692]
Actg1 (117710865): actin, cytoplasmic 2 [K05692]
Actb (143438064): actin beta/gamma 1 [K05692]
Actn1 (117697098): alpha-actinin-1 isoform X1 [K05699]
Actn4 (117721403): alpha-actinin-4 isoform X1 [K05699]
Actn1 (143437045): alpha-actinin-1 isoform X1 [K05699]
Vcl (117705151): vinculin isoform X1 [K05700]
Tjp1 (117703064): tight junction protein ZO-1 isoform X1 [K05701]
Afdn (117700252): afadin isoform X1 [K05702]
Afdn (143440014): afadin [K05702]
Ptk2 (117718495): focal adhesion kinase 1 isoform X1 [K05725; EC 2.7.10.2]
Vav2 (117703912): guanine nucleotide exchange factor VAV2 isoform X1 [K05730]
Vav1 (117705309): proto-oncogene vav isoform X1 [K05730]
Vav3 (117707010): guanine nucleotide exchange factor VAV3 isoform X1 [K05730]
Arhgap35 (143440480): rho GTPase-activating protein 35 [K05732]
Enah (117721397): protein enabled homolog isoform X1 [K05746]
Cyfip2 (117710054): cytoplasmic FMR1 interacting protein [K05749]
Cyfip1 (117711378): cytoplasmic FMR1 interacting protein [K05749]
Nckap1 (117702933): NCK-associated protein 1 [K05750]
Nckap1l (117718678): NCK-associated protein 1 [K05750]
Abi2 (117704961): abl interactor 2 [K05751]
Brk1 (117715493): chromosome 3 open reading frame 10 [K05752]
Wasf1 (117724880): wiskott-Aldrich syndrome protein family member 1 isoform X1 [K05753]
Arpc5l (117703049): actin-related protein 2/3 complex subunit 5-like protein [K05754]
Arpc5 (117716311): actin-related protein 2/3 complex subunit 5 [K05754]
Arpc4 (117714669): actin-related protein 2/3 complex subunit 4 [K05755]
Arpc3 (117697653): actin-related protein 2/3 complex subunit 3 [K05756]
Arpc3 (143437742): actin-related protein 2\/3 complex subunit 3 [K05756]
Arpc1a (117697994): actin-related protein 2/3 complex subunit 1A [K05757]
Arpc1b (117698281): actin-related protein 2/3 complex subunit 1B [K05757]
Arpc1a (143438109): actin-related protein 2\/3 complex subunit 1A [K05757]
Arpc1b (143438123): actin-related protein 2\/3 complex subunit 1B [K05757]
Arpc2 (117705773): actin-related protein 2/3 complex subunit 2 [K05758]
Ptk2b (117705222): protein-tyrosine kinase 2-beta isoform X1 [K05871; EC 2.7.10.2]
Mpp5 (117697171): MAGUK p55 subfamily member 5 isoform X1 [K06091]
Pals1 (143437061): MAGUK p55 subfamily member 5 [K06091]
Mpdz (117709374): multiple PDZ domain protein isoform X1 [K06095]
Amotl2 (117693270): angiomotin-like protein 2 [K06104]
Amotl1 (117699736): angiomotin-like protein 1 isoform X1 [K06104]
Amotl1 (143439670): angiomotin like [K06104]
Psenen (117722731): presenilin enhancer 2 [K06170]
Ncstn (117721460): nicastrin [K06171]
Aph1a (117706712): gamma-secretase subunit APH-1 [K06172]
Aph1b (143439275): gamma-secretase subunit APH-1 [K06172]
Ppp1ca (117714791): serine/threonine-protein phosphatase PP1-alpha catalytic subunit [K06269; EC 3.1.3.16]
Ppp1cb (117716888): serine/threonine-protein phosphatase PP1-beta catalytic subunit [K06269; EC 3.1.3.16]
Ppp1cc (143437733): serine/threonine-protein phosphatase PP1-gamma catalytic subunit [K06269; EC 3.1.3.16]
Vasp (117717352): vasodilator-stimulated phosphoprotein isoform X1 [K06274]
Cdh5 (117722854): cadherin-5 [K06533]
Ywhae (117710678): 14-3-3 protein epsilon [K06630]
Mob1b (117712596): MOB kinase activator 1 [K06685]
Mob1a (117714922): MOB kinase activator 1 [K06685]
Adam10 (117699738): disintegrin and metalloproteinase domain-containing protein 10 [K06704; EC 3.4.24.81]
Adam10 (143439736): disintegrin and metalloproteinase domain-containing protein 10 [K06704; EC 3.4.24.81]
Cdh2 (117719656): cadherin-2 [K06736]
Cdh3 (117723346): cadherin 3, type 1, P-cadherin [K06796]
Cdh4 (117703276): cadherin 4, type 1, R-cadherin [K06797]
Cdh7 (117716339): cadherin 7, type 2 [K06799]
117723847: cadherin 10, type 2, T2-cadherin [K06802]
Cdh11 (117722996): cadherin 11, type 2, OB-cadherin [K06803]
Cdh12 (117723883): cadherin 12, type 2, N-cadherin 2 [K06804]
Cdh18 (117723966): cadherin 18, type 2 [K06805]
Cdh19 (117715938): cadherin 19, type 2 [K06806]
Cdh20 (117716492): cadherin 20, type 2 [K06807]
Cdh13 (117723116): cadherin 13, H-cadherin [K06808]
Cdh15 (117723293): cadherin 15, M-cadherin [K06809]
Cdh16 (117723342): cadherin 16, KSP-cadherin [K06810]
Cdh17 (117698629): cadherin 17, LI cadherin [K06811]
Cdh22 (117704295): cadherin 22 [K06812]
Cdh23 (117724390): cadherin 23 [K06813]
Ikbkb (117721547): inhibitor of nuclear factor kappa-B kinase subunit beta isoform X3 [K07209; EC 2.7.11.10]
Ikbkg (117695513): NF-kappa-B essential modulator isoform X1 [K07210]
Gja1 (117724594): gap junction alpha-1 protein [K07372]
Dsg1 (117720028): desmoglein 1 [K07596]
Dsg2 (117719852): desmoglein 2 [K07597]
Dsg3 (117719869): desmoglein 3 [K07598]
Dsg4 (117719962): desmoglein 4 [K07599]
Dsc1 (117719918): desmocollin 1 [K07600]
Dsc2 (117719957): desmocollin 2 [K07601]
Dsc3 (117719920): desmocollin 3 [K07602]
117707171: keratin, type I cytoskeletal 18-like [K07604]
Krt28 (117710115): keratin, type I cytoskeletal 28 [K07604]
Krt26 (117710116): keratin, type I cytoskeletal 26 [K07604]
Krt27 (117710117): keratin, type I cytoskeletal 27 [K07604]
Krt25 (117710118): keratin, type I cytoskeletal 25 [K07604]
Krt10 (117710119): keratin, type I cytoskeletal 10 isoform X1 [K07604]
Krt12 (117710580): keratin, type I cytoskeletal 12 [K07604]
117710773: keratin, type I cuticular Ha3-II [K07604]
Krt35 (117710823): keratin, type I cuticular Ha5 [K07604]
117710842: keratin, type I cuticular Ha6 [K07604]
Krt32 (117710845): keratin, type I cuticular Ha2 [K07604]
Krt23 (117710888): keratin, type I cytoskeletal 23 [K07604]
Krt24 (117711030): keratin, type I cytoskeletal 24 isoform X1 [K07604]
Krt40 (117711090): keratin, type I cytoskeletal 40 isoform X1 [K07604]
Krt39 (117711154): keratin, type I cytoskeletal 39 [K07604]
117711437: keratin, type I cuticular Ha1 [K07604]
Krt34 (117711438): keratin, type I cuticular Ha4 [K07604]
Krt20 (117711748): keratin, type I cytoskeletal 20 [K07604]
Krt13 (117711769): keratin, type I cytoskeletal 13 [K07604]
117711889: keratin, type I cuticular Ha3-I [K07604]
117711922: keratin, type I cytoskeletal 16 [K07604]
117711923: keratin, type I cytoskeletal 42 [K07604]
117711924: keratin, type I cytoskeletal 16-like isoform X1 [K07604]
117711925: keratin, type I cytoskeletal 17 [K07604]
117711926: keratin, type I cytoskeletal 16-like isoform X1 [K07604]
Krt9 (117711927): keratin, type I cytoskeletal 9 [K07604]
117711928: keratin, type I cytoskeletal 14 [K07604]
Krt15 (117711929): keratin, type I cytoskeletal 15 [K07604]
Krt19 (117711930): keratin, type I cytoskeletal 19 [K07604]
Krt18 (117718416): keratin, type I cytoskeletal 18 [K07604]
117718561: keratin, type II cuticular Hb6 [K07605]
117718562: keratin, type II cuticular Hb1-like [K07605]
117718627: keratin, type II cytoskeletal 6A-like isoform X1 [K07605]
117718628: keratin, type II cytoskeletal 75 [K07605]
117718629: keratin, type II cytoskeletal cochleal-like [K07605]
Krt82 (117718630): keratin, type II cuticular Hb2 [K07605]
Krt71 (117718689): keratin, type II cytoskeletal 71 [K07605]
Krt84 (117718722): keratin, type II cuticular Hb4 isoform X1 [K07605]
117718747: keratin, type II cytoskeletal 2 oral [K07605]
Krt79 (117718751): keratin, type II cytoskeletal 79 [K07605]
Krt4 (117718752): keratin, type II cytoskeletal 4 [K07605]
Krt2 (117718761): keratin, type II cytoskeletal 2 epidermal [K07605]
117718764: keratin, type II cuticular Hb5 [K07605]
117718769: keratin, type II cytoskeletal 72 isoform X1 [K07605]
Krt77 (117718780): keratin, type II cytoskeletal 1b isoform X1 [K07605]
117718782: keratin, type II cuticular 87 [K07605]
117718791: keratin, type II cuticular Hb1 [K07605]
Krt1 (117718804): keratin, type II cytoskeletal 1 [K07605]
117718806: LOW QUALITY PROTEIN: keratin, type II cytoskeletal 74-like [K07605]
Krt5 (117718845): keratin, type II cytoskeletal 5 [K07605]
Krt6a (117718846): keratin, type II cytoskeletal 6A [K07605]
Krt8 (117718926): keratin, type II cytoskeletal 8 [K07605]
117718936: keratin, type II cytoskeletal 6A-like [K07605]
117719049: keratin, type II cytoskeletal 73 isoform X1 [K07605]
117719071: keratin, type II cytoskeletal 78-like isoform X1 [K07605]
Krt7 (117719172): keratin, type II cytoskeletal 7 [K07605]
Krt80 (117719232): keratin, type II cytoskeletal 80 [K07605]
Vim (117713571): vimentin [K07606]
Des (117705775): desmin [K07610]
Kras (117714902): GTPase KRas isoform X1 [K07827]
Nras (117706966): GTPase NRas [K07828]
Rras (117705110): ras-related protein R-Ras [K07829]
Rras2 (117724680): ras-related protein R-Ras2 [K07830]
Mras (117693357): ras-related protein M-Ras [K07831]
Rac2 (117718817): ras-related C3 botulinum toxin substrate 2 [K07860]
Rac3 (117710799): ras-related C3 botulinum toxin substrate 3 [K07861]
Lats1 (117700156): serine/threonine-protein kinase LATS1 [K08791; EC 2.7.11.1]
Lats2 (117705986): serine/threonine-protein kinase LATS2 isoform X1 [K08791; EC 2.7.11.1]
Lats1 (143440133): serine/threonine-protein kinase LATS1 isoform X1 [K08791; EC 2.7.11.1]
Csnk1a1 (117719836): casein kinase I isoform X1 [K08957; EC 2.7.11.1]
Tead2 (117703197): transcriptional enhancer factor TEF-4 isoform X1 [K09448]
Tead1 (117706131): transcriptional enhancer factor TEF-1 isoform X1 [K09448]
Tead4 (117715749): transcriptional enhancer factor TEF-3 [K09448]
Tead3 (117724261): transcriptional enhancer factor TEF-5 [K09448]
Jup (117710614): junction plakoglobin [K10056]
Myo1a (117696413): unconventional myosin-Ia [K10356]
Myo1f (117696745): LOW QUALITY PROTEIN: unconventional myosin-If [K10356]
Myo1h (117698068): unconventional myosin-Ih [K10356]
Myo1e (117699762): unconventional myosin-Ie [K10356]
Myo1b (117705337): unconventional myosin-Ib isoform X2 [K10356]
Myo1d (117710739): unconventional myosin-Id isoform X1 [K10356]
Myo1c (117710963): unconventional myosin-Ic isoform X1 [K10356]
Myo1g (117712641): unconventional myosin-Ig isoform X1 [K10356]
Myo1f (143435958): unconventional myosin-If [K10356]
Myo1a (143436316): unconventional myosin-Ia [K10356]
Myo1h (143437592): unconventional myosin-Ih isoform X1 [K10356]
Myo1e (143439731): unconventional myosin-Ie [K10356]
Myo7a (117719898): unconventional myosin-VIIa isoform X1 [K10359]
Fmn1 (117702904): formin-1 isoform X1 [K10367]
Dsp (117713617): desmoplakin isoform X1 [K10381]
Pkp1 (117716349): plakophilin-1 isoform X1 [K10387]
Pkp2 (117718048): plakophilin 2 [K12642]
Erbin (117724012): erbb2-interacting protein [K12796]
Ppp1r1b (117709924): protein phosphatase 1 regulatory subunit 1B [K15494]
Ywhab (117703029): 14-3-3 protein beta/theta/zeta [K16197]
Ywhaq (117716919): 14-3-3 protein beta/theta/zeta [K16197]
Ywhaz (117718483): 14-3-3 protein beta/theta/zeta [K16197]
Ywhah (117712893): 14-3-3 protein gamma/eta [K16198]
Ywhag (143437914): 14-3-3 protein gamma/eta [K16198]
117719719: protocadherin alpha [K16493]
117719698: protocadherin beta-8-like [K16494]
117719700: protocadherin beta-16-like [K16494]
117719704: protocadherin beta-18 [K16494]
117719706: protocadherin-3 [K16494]
117719707: protocadherin beta-6-like [K16494]
117719712: LOW QUALITY PROTEIN: protocadherin beta-8-like [K16494]
117719713: protocadherin beta-6 isoform X1 [K16494]
117719715: LOW QUALITY PROTEIN: protocadherin beta-3-like [K16494]
117719716: protocadherin beta-6-like [K16494]
117719689: protocadherin gamma subfamily C [K16497]
Pcdh11x (117694700): protocadherin delta 1 [K16498]
117702246: protocadherin delta 1 [K16498]
Pcdh9 (117705223): protocadherin delta 1 [K16498]
Pcdh20 (117706115): protocadherin delta 1 [K16498]
Pcdh7 (117712493): protocadherin delta 1 [K16498]
Pcdh1 (117719759): protocadherin delta 1 [K16498]
Pcdh19 (117693949): protocadherin 12/17/18, delta 2 [K16499, K28837]
Pcdh8 (117706237): protocadherin 12/17/18, delta 2 [K16499]
Pcdh17 (117706267): protocadherin 12/17/18, delta 2 [K16499]
Pcdh10 (117707067): protocadherin 12/17/18, delta 2 [K16499]
Pcdh18 (117707303): protocadherin 12/17/18, delta 2 [K16499]
Pcdh12 (117720209): protocadherin 12/17/18, delta 2 [K16499]
Pcdh15 (117724766): protocadherin-15 [K16500]
Fat3 (117699666): protocadherin Fat 1/3 [K16506]
Fat2 (117711499): protocadherin Fat 1/3 [K16506]
Fat1 (117721295): protocadherin Fat 1/3 [K16506]
Dchs2 (117707167): protocadherin-16/23 [K16507]
Dchs1 (117711932): protocadherin-16/23 [K16507]
Fat4 (117707125): protocadherin Fat 4 [K16669]
Limd1 (117693403): LIM domain-containing protein [K16682]
Wtip (117702992): LIM domain-containing protein [K16682]
Ajuba (117706016): LIM domain-containing protein [K16682]
Nf2 (117712362): merlin isoform X1 [K16684]
Wwc1 (117711375): protein KIBRA [K16685]
Sav1 (117716900): scaffold protein salvador [K16686]
Yap1 (117699732): transcriptional coactivator YAP1 [K16687]
Wwtr1 (117707026): WW domain-containing transcription regulator protein 1 [K16820]
Actr2 (117712651): actin-related protein 2 isoform X1 [K17260]
Rock2 (117716790): rho-associated protein kinase 2 [K17388; EC 2.7.11.39]
Actr3 (117716097): actin-related protein 3 [K18584]
Actr3b (117720567): actin-related protein 3B isoform X1 [K18584]
Shoc2 (117712871): leucine-rich repeat protein SHOC2 [K19613]
Ankrd6 (143438453): ankyrin repeat domain-containing protein 6 [K21435]
Ush1c (117712699): harmonin [K21877]
Ush1g (117710952): Usher syndrome type-1G protein [K21878]
Tmc2 (117703669): transmembrane channel-like protein 2 [K21988]
Tmc8 (117711066): transmembrane channel-like protein 8 isoform X2 [K21988]
Tmc6 (117711302): transmembrane channel-like protein 6 isoform X1 [K21988]
Tmc5 (117713201): transmembrane channel-like protein 5 isoform X2 [K21988]
Tmc7 (117713959): transmembrane channel-like protein 7 [K21988]
Tmc1 (117716924): transmembrane channel-like protein 1 isoform X1 [K21988]
Tmc3 (117717695): transmembrane channel-like protein 3 isoform X1 [K21988]
Tmc4 (143440886): voltage-gated chloride channel TMC4 [K21988]
Cdh26 (117703273): cadherin 26 [K22658]
Lima1 (117718472): LIM domain and actin-binding protein 1 isoform X1 [K23026]
117697035: Ena/VASP-like protein [K23487]
117697271: Ena/VASP-like protein [K23487]
Ctnnd2 (117723928): catenin delta-2 [K23491]
Cib2 (143439224): calcium and integrin-binding protein 2 [K23837]
Lhfpl2 (117700491): LHFPL tetraspan subfamily member 2 protein [K23893]
Lhfpl6 (117707674): LHFPL tetraspan subfamily member 6 protein [K23893]
Lhfpl4 (117715482): LHFPL tetraspan subfamily member 4 protein isoform X1 [K23893]
Lhfpl3 (117720541): LHFPL tetraspan subfamily member 3 protein isoform X1 [K23893]
Lhfpl5 (117724533): LHFPL tetraspan subfamily member 5 protein isoform X1 [K23893]
Lhfpl2 (143440399): LHFPL tetraspan subfamily member 2 protein [K23893]
Tmie (117693742): transmembrane inner ear expressed protein [K23907]
Pkp3 (117694683): plakophilin 3 [K28841]
